Psychrobacter_glaciei_A18_bc62_testmultiplegenomes (TheMEMOLab/SalmonMicrobialGenomeAtlas_SMGA): Purine metabolism
Organism: Psychrobacter glaciei
58 reactions and 48 genes.
The model file names no subsystems; reactions are grouped by the subsystem or pathway that their identifiers have in BiGG, VMH, KEGG or MetaCyc, so a group may be only a fragment of its pathway.

1. ATP diphosphohydrolase diphosphate forming (R_rxn00063), EC 3.6.1.8
   ATP + H2O -> 2 H+ + Diphosphate + AMP  (cytosol)
   Genes: Psychrobacter_glaciei_A18_bc62__testmultiplegenomes.RAST.CDS.2560

2. ATP diphosphate lyase cyclizing 3 5 cyclic AMP forming (R_rxn00065), EC 4.6.1.1
   ATP -> H+ + Diphosphate + CAMP  (cytosol)
   Genes: Psychrobacter_glaciei_A18_bc62__testmultiplegenomes.RAST.CDS.1730 or Psychrobacter_glaciei_A18_bc62__testmultiplegenomes.RAST.CDS.449

3. adenosine 3 5 phosphate 5 nucleotidohydrolase (R_rxn00140), EC 3.1.4.17, 3.1.4.53
   H2O + CAMP <-> H+ + AMP  (cytosol)
   Genes: Psychrobacter_glaciei_A18_bc62__testmultiplegenomes.RAST.CDS.2904

4. P1 P4 bis5 adenosyl tetraphosphate nucleotidebisphosphohydrolase (R_rxn00095), EC 3.6.1.41
   H2O + P1,P4-Bis(5'-adenosyl) tetraphosphate -> 2 ADP  (cytosol)
   Genes: Psychrobacter_glaciei_A18_bc62__testmultiplegenomes.RAST.CDS.988

5. ATP AMP phosphotransferase (R_rxn00097), EC 2.7.4.3
   ATP + H+ + AMP <-> 2 ADP  (cytosol)
   Genes: Psychrobacter_glaciei_A18_bc62__testmultiplegenomes.RAST.CDS.1794

6. Urea amidohydrolase (R_rxn00101), EC 3.5.1.5
   H2O + 2 H+ + Urea -> CO2 + 2 Ammonium  (cytosol)
   Genes: (Psychrobacter_glaciei_A18_bc62__testmultiplegenomes.RAST.CDS.1211 and Psychrobacter_glaciei_A18_bc62__testmultiplegenomes.RAST.CDS.1206 and Psychrobacter_glaciei_A18_bc62__testmultiplegenomes.RAST.CDS.1209 and Psychrobacter_glaciei_A18_bc62__testmultiplegenomes.RAST.CDS.1210) or (Psychrobacter_glaciei_A18_bc62__testmultiplegenomes.RAST.CDS.1207 and Psychrobacter_glaciei_A18_bc62__testmultiplegenomes.RAST.CDS.1208)

7. ATP carbamate phosphotransferase (R_rxn00114), EC 2.7.2.2
   ATP + CO2 + Ammonium <-> 2 H+ + ADP + Carbamoyl phosphate  (cytosol)
   Genes: Psychrobacter_glaciei_A18_bc62__testmultiplegenomes.RAST.CDS.1189

8. Adenosine 5 monophosphate phosphohydrolase (R_rxn00132), EC 3.1.3.5
   H2O + AMP -> Phosphate + Adenosine  (cytosol)
   Genes: Psychrobacter_glaciei_A18_bc62__testmultiplegenomes.RAST.CDS.1849 or Psychrobacter_glaciei_A18_bc62__testmultiplegenomes.RAST.CDS.2999

9. Adenosine aminohydrolase (R_rxn01137), EC 3.5.4.4
   H2O + H+ + Adenosine -> Ammonium + Inosine  (cytosol)
   Genes: Psychrobacter_glaciei_A18_bc62__testmultiplegenomes.RAST.CDS.2115

10. ATP inosine 5 phosphotransferase (R_rxn00835), EC 2.7.1.73
   ATP + Inosine -> H+ + ADP + IMP  (cytosol)
   Genes: unknown gene

11. Inosine 5 monophosphate phosphohydrolase (R_rxn00831), EC 3.1.3.5, 3.1.3.99
   H2O + IMP -> Phosphate + Inosine  (cytosol)
   Genes: Psychrobacter_glaciei_A18_bc62__testmultiplegenomes.RAST.CDS.1849 or Psychrobacter_glaciei_A18_bc62__testmultiplegenomes.RAST.CDS.2999 or Psychrobacter_glaciei_A18_bc62__testmultiplegenomes.RAST.CDS.2497

12. IMP 1 2 hydrolase decyclizing (R_rxn00832), EC 2.1.2.3, 3.5.4.10
   H2O + IMP <-> 5-Formamido-1-(5-phospho-D-ribosyl)imidazole-4-carboxamide  (cytosol)
   Genes: Psychrobacter_glaciei_A18_bc62__testmultiplegenomes.RAST.CDS.1718

13. 10 Formyltetrahydrofolate 5 phosphoribosyl 5 amino 4 imidazolecarboxamide formyltransferase (R_rxn03137), EC 2.1.2.3
   10-Formyltetrahydrofolate + 5-Amino-1-(5-Phospho-D-ribosyl)imidazole-4-carboxamide <-> 5,6,7,8-Tetrahydrofolate + 5-Formamido-1-(5-phospho-D-ribosyl)imidazole-4-carboxamide  (cytosol)
   Genes: Psychrobacter_glaciei_A18_bc62__testmultiplegenomes.RAST.CDS.1718

14. 10 Formyltetrahydrofolate 5 phosphoribosylglycinamide formyltransferase (R_rxn03004), EC 2.1.2.2
   10-Formyltetrahydrofolate + N1-(5-Phospho-D-ribosyl)glycinamide <-> H+ + 5,6,7,8-Tetrahydrofolate + N2-Formyl-N1-(5-phospho-D-ribosyl)glycinamide  (cytosol)
   Genes: Psychrobacter_glaciei_A18_bc62__testmultiplegenomes.RAST.CDS.455

15. 5 Phosphoribosylformylglycinamide L glutamine amido ligase ADP forming (R_rxn03084), EC 6.3.5.3
   ATP + H2O + L-Glutamine + N2-Formyl-N1-(5-phospho-D-ribosyl)glycinamide -> H+ + ADP + Phosphate + L-Glutamate + 2-(Formamido)-N1-(5-phospho-D-ribosyl)acetamidine  (cytosol)
   Genes: Psychrobacter_glaciei_A18_bc62__testmultiplegenomes.RAST.CDS.2439 and Psychrobacter_glaciei_A18_bc62__testmultiplegenomes.RAST.CDS.2439

16. 2 Formamido N1 5 phosphoribosylacetamidine cyclo ligase ADP forming (R_rxn02937), EC 6.3.3.1
   ATP + 2-(Formamido)-N1-(5-phospho-D-ribosyl)acetamidine -> H+ + ADP + Phosphate + 5-amino-1-(5-phospho-D-ribosyl)imidazole  (cytosol)
   Genes: Psychrobacter_glaciei_A18_bc62__testmultiplegenomes.RAST.CDS.456 or Psychrobacter_glaciei_A18_bc62__testmultiplegenomes.RAST.CDS.457

17. 5 amino 1 5 phospho D ribosylimidazole carbon dioxide ligase ADP forming (R_rxn05114), EC 6.3.4.18
   ATP + Bicarbonate + 5-amino-1-(5-phospho-D-ribosyl)imidazole -> H+ + ADP + Phosphate + 5-phosphoribosyl-5-carboxyaminoimidazole  (cytosol)
   Genes: Psychrobacter_glaciei_A18_bc62__testmultiplegenomes.RAST.CDS.2321

18. 5 carboxyamino 1 5 phospho D ribosylimidazole carboxymutase (R_rxn05115), EC 5.4.99.18
   5-phosphoribosyl-5-carboxyaminoimidazole <-> 5-amino-1-(5-phospho-D-ribosyl)imidazole-4-carboxylate  (cytosol)
   Genes: Psychrobacter_glaciei_A18_bc62__testmultiplegenomes.RAST.CDS.2320

19. 1 5 Phosphoribosyl 5 amino 4 carboxyimidazole L aspartate ligase ADP forming (R_rxn03147), EC 6.3.2.6
   ATP + L-Aspartate + 5-amino-1-(5-phospho-D-ribosyl)imidazole-4-carboxylate -> H+ + ADP + Phosphate + (S)-2-[5-Amino-1-(5-phospho-D-ribosyl)imidazole-4-carboxamido]succinate  (cytosol)
   Genes: Psychrobacter_glaciei_A18_bc62__testmultiplegenomes.RAST.CDS.2514

20. 1 5 Phosphoribosyl 5 amino 4 N succinocarboxamide imidazole AMP lyase (R_rxn03136), EC 4.3.2.2
   (S)-2-[5-Amino-1-(5-phospho-D-ribosyl)imidazole-4-carboxamido]succinate <-> H+ + Fumarate + 5-Amino-1-(5-Phospho-D-ribosyl)imidazole-4-carboxamide  (cytosol)
   Genes: Psychrobacter_glaciei_A18_bc62__testmultiplegenomes.RAST.CDS.1401

21. 1 5 Phosphoribosyl 5 amino 4 imidazolecarboxamide pyrophosphate phosphoribosyltransferase (R_rxn03039), EC 2.4.2.7
   H+ + Diphosphate + 5-Amino-1-(5-Phospho-D-ribosyl)imidazole-4-carboxamide <-> 5-Phospho-alpha-D-ribose 1-diphosphate + 5a4icamide  (cytosol)
   Genes: Psychrobacter_glaciei_A18_bc62__testmultiplegenomes.RAST.CDS.1331

22. AMP diphosphate phospho D ribosyltransferase (R_rxn00139), EC 2.4.2.7, 2.4.2.8
   5-Phospho-alpha-D-ribose 1-diphosphate + Adenine -> H+ + Diphosphate + AMP  (cytosol)
   Genes: Psychrobacter_glaciei_A18_bc62__testmultiplegenomes.RAST.CDS.1331

23. 5 phosphoribosylamine diphosphate phospho alpha D ribosyltransferase glutamate amidating (R_rxn00790), EC 2.4.2.14
   H2O + L-Glutamine + 5-Phospho-alpha-D-ribose 1-diphosphate -> H+ + Diphosphate + L-Glutamate + 5-Phospho-beta-D-ribosylamine  (cytosol)
   Genes: Psychrobacter_glaciei_A18_bc62__testmultiplegenomes.RAST.CDS.946 or Psychrobacter_glaciei_A18_bc62__testmultiplegenomes.RAST.CDS.945

24. 5 Phospho D ribosylamine glycine ligase ADP forming (R_rxn02895), EC 6.3.4.13
   ATP + Glycine + 5-Phospho-beta-D-ribosylamine -> H+ + ADP + Phosphate + N1-(5-Phospho-D-ribosyl)glycinamide  (cytosol)
   Genes: Psychrobacter_glaciei_A18_bc62__testmultiplegenomes.RAST.CDS.1056 or Psychrobacter_glaciei_A18_bc62__testmultiplegenomes.RAST.CDS.1055

25. IMP diphosphate phospho D ribosyltransferase (R_rxn00836), EC 2.4.2.8
   5-Phospho-alpha-D-ribose 1-diphosphate + Hypoxanthine -> H+ + Diphosphate + IMP  (cytosol)
   Genes: Psychrobacter_glaciei_A18_bc62__testmultiplegenomes.RAST.CDS.1156

26. IMP NAD plus oxidoreductase (R_rxn00834), EC 1.1.1.205
   H2O + Nicotinamide adenine dinucleotide + IMP <-> H+ + Nicotinamide adenine dinucleotide - reduced + Xanthosine 5'-phosphate  (cytosol)
   Genes: Psychrobacter_glaciei_A18_bc62__testmultiplegenomes.RAST.CDS.1473

27. Xanthosine 5 phosphate L glutamine amido ligase AMP forming (R_rxn00917), EC 6.3.5.2
   ATP + H2O + L-Glutamine + Xanthosine 5'-phosphate -> 3 H+ + Diphosphate + AMP + L-Glutamate + GMP  (cytosol)
   Genes: Psychrobacter_glaciei_A18_bc62__testmultiplegenomes.RAST.CDS.2714 or Psychrobacter_glaciei_A18_bc62__testmultiplegenomes.RAST.CDS.2714

28. ATP GMP phosphotransferase (R_rxn00239), EC 2.7.4.8
   ATP + H+ + GMP <-> ADP + GDP  (cytosol)
   Genes: Psychrobacter_glaciei_A18_bc62__testmultiplegenomes.RAST.CDS.278

29. Guanosine 5 monophosphate phosphohydrolase (R_rxn00913), EC 3.1.3.5
   H2O + GMP -> Phosphate + Guanosine  (cytosol)
   Genes: Psychrobacter_glaciei_A18_bc62__testmultiplegenomes.RAST.CDS.1849 or Psychrobacter_glaciei_A18_bc62__testmultiplegenomes.RAST.CDS.2999 or Psychrobacter_glaciei_A18_bc62__testmultiplegenomes.RAST.CDS.2497

30. Xanthosine 5 phosphate phosphohydrolase (R_rxn01961), EC 3.1.3.5
   H2O + Xanthosine 5'-phosphate -> Phosphate + Xanthosine  (cytosol)
   Genes: Psychrobacter_glaciei_A18_bc62__testmultiplegenomes.RAST.CDS.1849 or Psychrobacter_glaciei_A18_bc62__testmultiplegenomes.RAST.CDS.2999 or Psychrobacter_glaciei_A18_bc62__testmultiplegenomes.RAST.CDS.2497

31. IMP L aspartate ligase GDP forming (R_rxn00838), EC 6.3.4.4
   GTP + L-Aspartate + IMP -> 2 H+ + Phosphate + GDP + N6-(1,2-Dicarboxyethyl)-AMP  (cytosol)
   Genes: Psychrobacter_glaciei_A18_bc62__testmultiplegenomes.RAST.CDS.1863

32. N6 1 2 dicarboxyethylAMP AMP lyase fumarate forming (R_rxn00800), EC 4.3.2.2
   N6-(1,2-Dicarboxyethyl)-AMP <-> AMP + Fumarate  (cytosol)
   Genes: Psychrobacter_glaciei_A18_bc62__testmultiplegenomes.RAST.CDS.1401 or Psychrobacter_glaciei_A18_bc62__testmultiplegenomes.RAST.CDS.1401

33. GMP diphosphate 5 phospho alpha D ribosyltransferase (R_rxn00915), EC 2.4.2.22, 2.4.2.7, 2.4.2.8
   5-Phospho-alpha-D-ribose 1-diphosphate + Guanine -> H+ + Diphosphate + GMP  (cytosol)
   Genes: Psychrobacter_glaciei_A18_bc62__testmultiplegenomes.RAST.CDS.1156

34. ATP GDP phosphotransferase (R_rxn00237), EC 2.7.4.6
   ATP + GDP <-> ADP + GTP  (cytosol)
   Genes: Psychrobacter_glaciei_A18_bc62__testmultiplegenomes.RAST.CDS.1862

35. GTP phosphohydrolase (R_rxn00241), EC 3.6.1.15, 3.6.1.5, 3.6.5.1
   H2O + GTP -> H+ + Phosphate + GDP  (cytosol)
   Genes: Psychrobacter_glaciei_A18_bc62__testmultiplegenomes.RAST.CDS.1789

36. guanosine 3 5 bisdiphosphate 3 diphosphohydrolase (R_rxn00242), EC 3.1.7.2
   H2O + Guanosine 3',5'-bis(diphosphate) -> Diphosphate + GDP  (cytosol)
   Genes: Psychrobacter_glaciei_A18_bc62__testmultiplegenomes.RAST.CDS.275

37. GTP diphosphohydrolase diphosphate forming (R_rxn00301), EC 3.6.1.19, 3.6.1.8
   H2O + GTP -> 2 H+ + Diphosphate + GMP  (cytosol)
   Genes: Psychrobacter_glaciei_A18_bc62__testmultiplegenomes.RAST.CDS.2560

38. ATP GTP 3 diphosphotransferase (R_rxn00303), EC 2.7.6.5
   ATP + GTP -> 2 H+ + AMP + Guanosine 3'-diphosphate 5'-triphosphate  (cytosol)
   Genes: Psychrobacter_glaciei_A18_bc62__testmultiplegenomes.RAST.CDS.2223 or Psychrobacter_glaciei_A18_bc62__testmultiplegenomes.RAST.CDS.275

39. ATP sulfate adenylyltransferase (R_rxn00379), EC 2.7.7.4
   ATP + Sulfate <-> Diphosphate + Adenosine 5'-phosphosulfate  (cytosol)
   Genes: Psychrobacter_glaciei_A18_bc62__testmultiplegenomes.RAST.CDS.1065 or Psychrobacter_glaciei_A18_bc62__testmultiplegenomes.RAST.CDS.1064

40. ATP IDP phosphotransferase (R_rxn00515), EC 2.7.4.6
   ATP + IDP <-> ADP + ITP  (cytosol)
   Genes: Psychrobacter_glaciei_A18_bc62__testmultiplegenomes.RAST.CDS.1862

41. Inosine 5 triphosphate pyrophosphohydrolase (R_rxn00514), EC 3.6.1.-, 3.6.1.19, 3.6.1.8
   H2O + ITP -> 2 H+ + Diphosphate + IMP  (cytosol)
   Genes: Psychrobacter_glaciei_A18_bc62__testmultiplegenomes.RAST.CDS.33

42. ADP ribose ribophosphohydrolase (R_rxn00775), EC 3.6.1.-, 3.6.1.13, 3.6.1.21
   H2O + ADPribose -> 2 H+ + AMP + Alpha-D-Ribose 5-phosphate  (cytosol)
   Genes: Psychrobacter_glaciei_A18_bc62__testmultiplegenomes.RAST.CDS.61

43. ATP dAMP phosphotransferase (R_rxn01127), EC 2.7.4.11, 2.7.4.3
   ATP + H+ + DAMP <-> ADP + DADP  (cytosol)
   Genes: Psychrobacter_glaciei_A18_bc62__testmultiplegenomes.RAST.CDS.1794

44. ATP dADP phosphotransferase (R_rxn00839), EC 2.7.4.6
   ATP + DADP <-> ADP + DATP  (cytosol)
   Genes: Psychrobacter_glaciei_A18_bc62__testmultiplegenomes.RAST.CDS.1862

45. hypoxanthine NAD plus oxidoreductase (R_rxn01297), EC 1.17.1.4
   H2O + Nicotinamide adenine dinucleotide + Hypoxanthine <-> H+ + Nicotinamide adenine dinucleotide - reduced + Xanthine  (cytosol)
   Genes: Psychrobacter_glaciei_A18_bc62__testmultiplegenomes.RAST.CDS.364

46. xanthine NAD plus oxidoreductase (R_rxn01522), EC 1.1.1.204, 1.17.1.4
   H2O + Nicotinamide adenine dinucleotide + Xanthine -> H+ + Nicotinamide adenine dinucleotide - reduced + Urate  (cytosol)
   Genes: Psychrobacter_glaciei_A18_bc62__testmultiplegenomes.RAST.CDS.364

47. 2 Deoxyadenosine 5 monophosphate phosphohydrolase (R_rxn01507), EC 3.1.3.5
   H2O + DAMP -> Phosphate + Deoxyadenosine  (cytosol)
   Genes: Psychrobacter_glaciei_A18_bc62__testmultiplegenomes.RAST.CDS.2999 or Psychrobacter_glaciei_A18_bc62__testmultiplegenomes.RAST.CDS.1849 or Psychrobacter_glaciei_A18_bc62__testmultiplegenomes.RAST.CDS.2497

48. Deoxyadenosine aminohydrolase (R_rxn01858), EC 3.5.4.4
   H2O + H+ + Deoxyadenosine -> Ammonium + Deoxyinosine  (cytosol)
   Genes: Psychrobacter_glaciei_A18_bc62__testmultiplegenomes.RAST.CDS.2115

49. XTP pyrophosphohydrolase (R_rxn01962), EC 3.6.1.-, 3.6.1.19, 3.6.1.66
   H2O + XTP -> 2 H+ + Diphosphate + Xanthosine 5'-phosphate  (cytosol)
   Genes: Psychrobacter_glaciei_A18_bc62__testmultiplegenomes.RAST.CDS.33

50. ATP dIDP phosphotransferase (R_rxn02517), EC 2.7.4.6
   ATP + DIDP; 2'-deoxyinosine-5'-diphosphate(3-) <-> ADP + DITP(4-)  (cytosol)
   Genes: Psychrobacter_glaciei_A18_bc62__testmultiplegenomes.RAST.CDS.1862

51. 2 Deoxyinosine 5 triphosphate pyrophosphohydrolase (R_rxn02518), EC 3.6.1.-, 3.6.1.19
   H2O + DITP(4-) -> 2 H+ + Diphosphate + DIMP C10H12N4O7P  (cytosol)
   Genes: Psychrobacter_glaciei_A18_bc62__testmultiplegenomes.RAST.CDS.33

52. R06605 (R_rxn04457)
   5hxudidzcba -> CO2 + alltn_R  (cytosol)
   Genes: unknown gene

53. 2 Deoxyadenosine 5 diphosphate oxidized thioredoxin 2 oxidoreductase (R_rxn05231), EC 1.17.4.1
   ADP + Reduced thioredoxin -> H2O + DADP + Oxidized thioredoxin  (cytosol)
   Genes: Psychrobacter_glaciei_A18_bc62__testmultiplegenomes.RAST.CDS.826 or Psychrobacter_glaciei_A18_bc62__testmultiplegenomes.RAST.CDS.830

54. 2 Deoxyguanosine 5 diphosphate oxidized thioredoxin 2 oxidoreductase (R_rxn05233), EC 1.17.4.1
   GDP + Reduced thioredoxin -> H2O + DGDP + Oxidized thioredoxin  (cytosol)
   Genes: Psychrobacter_glaciei_A18_bc62__testmultiplegenomes.RAST.CDS.2959 or Psychrobacter_glaciei_A18_bc62__testmultiplegenomes.RAST.CDS.826 or Psychrobacter_glaciei_A18_bc62__testmultiplegenomes.RAST.CDS.830

55. ATP dGDP phosphotransferase (R_rxn01353), EC 2.7.4.6
   ATP + DGDP <-> ADP + DGTP  (cytosol)
   Genes: Psychrobacter_glaciei_A18_bc62__testmultiplegenomes.RAST.CDS.1862

56. 2 Deoxyguanosine 5 triphosphate diphosphohydrolase (R_rxn01351), EC 3.6.1.-, 3.6.1.19
   H2O + DGTP -> 2 H+ + Diphosphate + DGMP  (cytosol)
   Genes: Psychrobacter_glaciei_A18_bc62__testmultiplegenomes.RAST.CDS.2560

57. 2 Deoxyguanosine 5 monophosphate phosphohydrolase (R_rxn01445), EC 3.1.3.5
   H2O + DGMP -> Phosphate + Deoxyguanosine  (cytosol)
   Genes: Psychrobacter_glaciei_A18_bc62__testmultiplegenomes.RAST.CDS.2497 or Psychrobacter_glaciei_A18_bc62__testmultiplegenomes.RAST.CDS.1849 or Psychrobacter_glaciei_A18_bc62__testmultiplegenomes.RAST.CDS.2999

58. ATP dGMP phosphotransferase (R_rxn01509), EC 2.7.4.12, 2.7.4.8
   ATP + H+ + DGMP <-> ADP + DGDP  (cytosol)
   Genes: Psychrobacter_glaciei_A18_bc62__testmultiplegenomes.RAST.CDS.278

Genes: Psychrobacter_glaciei_A18_bc62__testmultiplegenomes.RAST.CDS.2560, Psychrobacter_glaciei_A18_bc62__testmultiplegenomes.RAST.CDS.1730, Psychrobacter_glaciei_A18_bc62__testmultiplegenomes.RAST.CDS.449, Psychrobacter_glaciei_A18_bc62__testmultiplegenomes.RAST.CDS.988, Psychrobacter_glaciei_A18_bc62__testmultiplegenomes.RAST.CDS.1794, Psychrobacter_glaciei_A18_bc62__testmultiplegenomes.RAST.CDS.1211, Psychrobacter_glaciei_A18_bc62__testmultiplegenomes.RAST.CDS.1206, Psychrobacter_glaciei_A18_bc62__testmultiplegenomes.RAST.CDS.1209, Psychrobacter_glaciei_A18_bc62__testmultiplegenomes.RAST.CDS.1210, Psychrobacter_glaciei_A18_bc62__testmultiplegenomes.RAST.CDS.1207, Psychrobacter_glaciei_A18_bc62__testmultiplegenomes.RAST.CDS.1208, Psychrobacter_glaciei_A18_bc62__testmultiplegenomes.RAST.CDS.1189, Psychrobacter_glaciei_A18_bc62__testmultiplegenomes.RAST.CDS.1849, Psychrobacter_glaciei_A18_bc62__testmultiplegenomes.RAST.CDS.2999, Psychrobacter_glaciei_A18_bc62__testmultiplegenomes.RAST.CDS.1331, Psychrobacter_glaciei_A18_bc62__testmultiplegenomes.RAST.CDS.2904, Psychrobacter_glaciei_A18_bc62__testmultiplegenomes.RAST.CDS.1862, Psychrobacter_glaciei_A18_bc62__testmultiplegenomes.RAST.CDS.278, Psychrobacter_glaciei_A18_bc62__testmultiplegenomes.RAST.CDS.1789, Psychrobacter_glaciei_A18_bc62__testmultiplegenomes.RAST.CDS.275, Psychrobacter_glaciei_A18_bc62__testmultiplegenomes.RAST.CDS.2223, Psychrobacter_glaciei_A18_bc62__testmultiplegenomes.RAST.CDS.1065, Psychrobacter_glaciei_A18_bc62__testmultiplegenomes.RAST.CDS.1064, Psychrobacter_glaciei_A18_bc62__testmultiplegenomes.RAST.CDS.33, Psychrobacter_glaciei_A18_bc62__testmultiplegenomes.RAST.CDS.61, Psychrobacter_glaciei_A18_bc62__testmultiplegenomes.RAST.CDS.946, Psychrobacter_glaciei_A18_bc62__testmultiplegenomes.RAST.CDS.945, Psychrobacter_glaciei_A18_bc62__testmultiplegenomes.RAST.CDS.1401, Psychrobacter_glaciei_A18_bc62__testmultiplegenomes.RAST.CDS.2497, Psychrobacter_glaciei_A18_bc62__testmultiplegenomes.RAST.CDS.1718, Psychrobacter_glaciei_A18_bc62__testmultiplegenomes.RAST.CDS.1473, Psychrobacter_glaciei_A18_bc62__testmultiplegenomes.RAST.CDS.1156, Psychrobacter_glaciei_A18_bc62__testmultiplegenomes.RAST.CDS.1863, Psychrobacter_glaciei_A18_bc62__testmultiplegenomes.RAST.CDS.2714, Psychrobacter_glaciei_A18_bc62__testmultiplegenomes.RAST.CDS.2115, Psychrobacter_glaciei_A18_bc62__testmultiplegenomes.RAST.CDS.364, Psychrobacter_glaciei_A18_bc62__testmultiplegenomes.RAST.CDS.1056, Psychrobacter_glaciei_A18_bc62__testmultiplegenomes.RAST.CDS.1055, Psychrobacter_glaciei_A18_bc62__testmultiplegenomes.RAST.CDS.456, Psychrobacter_glaciei_A18_bc62__testmultiplegenomes.RAST.CDS.457, Psychrobacter_glaciei_A18_bc62__testmultiplegenomes.RAST.CDS.455, Psychrobacter_glaciei_A18_bc62__testmultiplegenomes.RAST.CDS.2439, Psychrobacter_glaciei_A18_bc62__testmultiplegenomes.RAST.CDS.2514, Psychrobacter_glaciei_A18_bc62__testmultiplegenomes.RAST.CDS.2321, Psychrobacter_glaciei_A18_bc62__testmultiplegenomes.RAST.CDS.2320, Psychrobacter_glaciei_A18_bc62__testmultiplegenomes.RAST.CDS.826, Psychrobacter_glaciei_A18_bc62__testmultiplegenomes.RAST.CDS.830, Psychrobacter_glaciei_A18_bc62__testmultiplegenomes.RAST.CDS.2959